Nitrogen metabolism in Elioraea tepidiphila DSM 17972
Subsystem of EMBL GEMs Elioraea tepidiphila DSM 17972, a genome-scale metabolic model of Elioraea tepidiphila DSM 17972. It holds 6 reactions and 6 genes.
The model file names no subsystems; reactions are grouped by the subsystem or pathway that their identifiers have in BiGG, VMH, KEGG or MetaCyc, so a group may be only a fragment of its pathway.

reaction | equation | compartment | EC | gene rule | PMID
Allantoinase | Allantoin + H2O => Allantoate + H+ | cytosol | 3.5.2.5 | WP_019012801.1 or WP_019016280.1 | -
Cyanate aminohydrolase | Cyanate + 3 H+ + Bicarbonate => 2 CO2 + Ammonium | cytosol | 4.2.1.104 | WP_019012649.1 | -
L-glutamate ferredoxin oxidoreductase | 2-Oxoglutarate + L-Glutamine + 2 H+ + 2 Reduced ferredoxin => 2 L-Glutamate + 2 Oxidized ferredoxin | cytosol | 1.4.7.1 | WP_035575250.1 | -
GLYCL 2 | CO2 + 5,10-Methylenetetrahydrofolate + NADH + Ammonium => Glycine + NAD+ + 5,6,7,8-Tetrahydrofolate | cytosol | 2.1.2.10 | WP_019013507.1 | -
Carboxylic acid dissociation | CO2 + H2O <=> Carbonic acid | cytosol | - | WP_019013547.1 | -
Ureidoglycolate hydrolase | 2 H+ + H2O + (-)-Ureidoglycolate => CO2 + Glyoxylate + 2 Ammonium | cytosol | 3.5.3.19 | - | -

Genes: WP_019012801.1, WP_019016280.1, WP_019012649.1, WP_035575250.1, WP_019013507.1, WP_019013547.1